Organism: Erigeron canadensis
Source: MapMan bin assignment (PLAZA 5.0)

Genes assigned to this bin (2):
- ECA238G3634
- ECA248G3900

MapMan bin: Cytoskeleton organisation > microtubular network > microtubule Tubulin heterodimer formation > Augmin gamma-Tubulin Ring Complex recruiting complex > accessory component GIP1
Identifier: 20.1.2.2.10
Parent bin: Cytoskeleton organisation > microtubular network > microtubule Tubulin heterodimer formation > Augmin gamma-Tubulin Ring Complex recruiting complex
